Sulfur metabolism in Bacillus patagoniensis DSM 16117
Subsystem of EMBL GEMs Bacillus patagoniensis DSM 16117, a genome-scale metabolic model of Bacillus patagoniensis DSM 16117. It holds 5 reactions and 2 genes.
The model file names no subsystems; reactions are grouped by the subsystem or pathway that their identifiers have in BiGG, VMH, KEGG or MetaCyc, so a group may be only a fragment of its pathway.

1. Adenosine 5'-phosphosulfate reductase;, EC 1.8.4.10
   Adenosine 5'-phosphosulfate + Reduced thioredoxin → AMP + 2 H+ + Sulfite + Oxidized thioredoxin  (cytosol)
   Genes: WP_078392493.1

2. Thiosulfate Reductase, EC 2.8.1.3
   2 Reduced glutathione + Thiosulfate ⇌ Oxidized glutathione + Hydrogen sulfide + Sulfite  (cytosol)

3. FMNH2 dependent monooxygenase
   Reduced FMN + O2 + Taurine → Aminoacetaldehyde + FMN + H+ + H2O + Sulfite  (cytosol)

4. Aminoacetaldehyde oxidation
   Aminoacetaldehyde + H2O + Nicotinamide adenine dinucleotide → Glycine + 2 H+ + Nicotinamide adenine dinucleotide - reduced  (cytosol)
   Genes: WP_078391242.1

5. Metanesulfonate reductase  NADPH2, EC 1.8.2.2
   3 H2O + 3 Nicotinamide adenine dinucleotide phosphate + Methanethiol ⇌ 4 H+ + Methanesulfonate + 3 Nicotinamide adenine dinucleotide phosphate - reduced  (cytosol)

Genes: WP_078391242.1, WP_078392493.1